EMBL GEMs Stappia stellulata DSM 5886: Murein Biosynthesis
Organism: Stappia stellulata DSM 5886
11 reactions and 10 genes.
The model file names no subsystems; reactions are grouped by the subsystem or pathway that their identifiers have in BiGG, VMH, KEGG or MetaCyc, so a group may be only a fragment of its pathway.

1. Murein D,D-carboxypeptidase (murein5p3p) (periplasm) (MDDCP5pp), EC 3.4.16.4
   H2O + Two linked disacharide pentapeptide and tripeptide murein units (uncrosslinked, middle of chain) -> D-Alanine + Two linked disacharide tetrapeptide and tripeptide murein units (uncrosslinked, middle of chain)  (periplasm)
   Genes: WP_029057002.1 or WP_051241615.1 or WP_051242016.1 or WP_084649838.1

2. Murein polymerizing transglycosylase (MPTG)
   2 Undecaprenyl-diphospho-N-acetylmuramoyl-(N-acetylglucosamine)-L-ala-D-glu-meso-2,6-diaminopimeloyl-D-ala-D-ala [cytosol] -> 2 H+ [cytosol] + 2 Undecaprenyl diphosphate [cytosol] + Two linked disacharide pentapeptide murein units (uncrosslinked, middle of chain) [periplasm]
   Genes: WP_029057407.1 or WP_029058243.1 or WP_029058980.1 or WP_051241391.1 or WP_051241971.1 or (WP_029058181.1 and WP_051241391.1) or (WP_029058181.1 and WP_051241971.1)

3. Murein crosslinking transpeptidase 1A:(A2pm->D-ala) (periplasm) (MCTP1App)
   Two linked disacharide pentapeptide murein units (uncrosslinked, middle of chain) -> D-Alanine + Two disacharide linked murein units, pentapeptide crosslinked tetrapeptide (A2pm->D-ala) (middle of chain)  (periplasm)
   Genes: WP_051241971.1

4. Murein D,D-carboxypeptidase (murein5px4p) (periplasm) (MDDCP1pp), EC 3.4.16.4
   H2O + Two disacharide linked murein units, pentapeptide crosslinked tetrapeptide (A2pm->D-ala) (middle of chain) -> D-Alanine + Two disacharide linked murein units, tetrapeptide corsslinked tetrapeptide (A2pm->D-ala) (middle of chain)  (periplasm)
   Genes: WP_029057002.1 or WP_051241615.1 or WP_051242016.1 or WP_084649838.1

5. Murein crosslinking transpeptidase 1B:(A2pm->A2pm) (periplasm) (MCTP1Bpp)
   Two linked disacharide pentapeptide murein units (uncrosslinked, middle of chain) -> D-Alanyl-D-alanine + Two disacharide linked murein units, pentapeptide corsslinked tripeptide (A2pm->A2pm) (middle of chain)  (periplasm)
   Genes: WP_051241971.1

6. Murein L,D-carboxypeptidase (murein5px3p) (periplasm) (MLDCP3App), EC 3.4.17.13
   H2O + Two disacharide linked murein units, pentapeptide corsslinked tripeptide (A2pm->A2pm) (middle of chain) -> D-Alanyl-D-alanine + Two disacharide linked murein units, tripeptide crosslinked tripeptide (A2pm->A2pm) (middle of chain)  (periplasm)

7. Murein D,D-carboxypeptidase (murein5p5p) (periplasm) (MDDCP3pp), EC 3.4.16.4
   H2O + Two linked disacharide pentapeptide murein units (uncrosslinked, middle of chain) -> D-Alanine + Two linked disacharide pentapeptide and tetrapeptide murein units (uncrosslinked, middle of chain)  (periplasm)
   Genes: WP_029057002.1 or WP_051241615.1 or WP_051242016.1 or WP_084649838.1

8. Murein D,D-carboxypeptidase (murein5p4p) (periplasm) (MDDCP4pp), EC 3.4.16.4
   H2O + Two linked disacharide pentapeptide and tetrapeptide murein units (uncrosslinked, middle of chain) -> D-Alanine + Two linked disacharide tetrapeptide murein units (uncrosslinked, middle of chain)  (periplasm)
   Genes: WP_029057002.1 or WP_051241615.1 or WP_051242016.1 or WP_084649838.1

9. Murein polymerizing transglycosylase 2 (three linked units) (MPTG2)
   Undecaprenyl-diphospho-N-acetylmuramoyl-(N-acetylglucosamine)-L-ala-D-glu-meso-2,6-diaminopimeloyl-D-ala-D-ala [cytosol] + Two linked disacharide pentapeptide murein units (uncrosslinked, middle of chain) [periplasm] -> H+ [cytosol] + Undecaprenyl diphosphate [cytosol] + Three linked disacharide pentapeptide murein units (uncrosslinked, middle of chain) [periplasm]
   Genes: WP_051241391.1 or WP_051241971.1 or (WP_029058181.1 and WP_051241391.1) or (WP_029058181.1 and WP_051241971.1)

10. Murein crosslinking transpeptidase 1A:(A2pm->D-ala) (periplasm) (MCTP2App)
   Three linked disacharide pentapeptide murein units (uncrosslinked, middle of chain) -> 2 D-Alanine + Three disacharide linked murein units (pentapeptide crosslinked tetrapeptide (A2pm->D-ala) tetrapeptide corsslinked tetrapeptide (A2pm->D-ala)) (middle of chain)  (periplasm)
   Genes: WP_051241971.1

11. Murein D,D-carboxypeptidase (murein5px4px4p) (periplasm) (MDDCP2pp), EC 3.4.16.4
   H2O + Three disacharide linked murein units (pentapeptide crosslinked tetrapeptide (A2pm->D-ala) tetrapeptide corsslinked tetrapeptide (A2pm->D-ala)) (middle of chain) -> D-Alanine + Three disacharide linked murein units (tetrapeptide crosslinked tetrapeptide (A2pm->D-ala) & tetrapeptide corsslinked tetrapeptide (A2pm->D-ala)) (middle of chain)  (periplasm)
   Genes: WP_029057002.1 or WP_051241615.1 or WP_051242016.1 or WP_084649838.1

Genes: WP_051241971.1, WP_029057002.1, WP_051241615.1, WP_051242016.1, WP_084649838.1, WP_029057407.1, WP_029058243.1, WP_029058980.1, WP_051241391.1, WP_029058181.1